AGORA2 Paenibacillus tuaregi DSM 102801: Aminosugar metabolism
Organism: Paenibacillus tuaregi DSM 102801
13 reactions and 15 genes.
Reactions are grouped by the subsystem they have in other AGORA2 strains.

1. N-Acetylglucosamine 2-Epimerase (ACGAM2E), EC 5.1.3.8
   N-acetyl-D-glucosamine <=> N-acetyl-D-mannosamine  (cytoplasm)
   Genes: BN6628_RS18735

2. UDP-N-acetyl-D-glucosamine 2-epimerase (Hydrolysis) (UAG2EMA), EC 3.2.1.183, 5.1.3.14, 5.1.3.7
   Water + UDP-N-acetyl-alpha-D-glucosamine(2-) <=> N-acetyl-D-mannosamine + proton + UDP  (cytoplasm)
   Genes: BN6628_RS22280 or BN6628_RS17890 or BN6628_RS19700

3. N-acetylgalactosamine-6-phosphate amidohydrolase (AGDC2), EC 3.5.1.25
   N-Acetyl-D-galactosamine 6-phosphate + Water => Acetate + D-galactosamine-6-phosphate  (cytoplasm)
   Genes: BN6628_RS19640

4. N-acetylmannosamine 6-phosphate epimerase (AMANAPEr), EC 5.1.3.9
   N-acetyl-D-mannosamine 6-phosphate(2-) <=> N-acetyl-D-glucosamine 6-phosphate(2-)  (cytoplasm)
   Genes: BN6628_RS20965

5. N-Acetylglucosamine-6-Phosphate Deacetylase (AGDC), EC 3.5.1.25
   N-acetyl-D-glucosamine 6-phosphate(2-) + Water => Acetate + D-Glucosamine 6-phosphate  (cytoplasm)
   Genes: BN6628_RS19640

6. Glucosamine-6-Phosphate Deaminase (G6PDA), EC 3.5.99.6
   D-Glucosamine 6-phosphate + Water => D-Fructose 6-phosphate + Ammonium  (cytoplasm)
   Genes: BN6628_RS19635 or BN6628_RS15625

7. Glutamine-Fructose-6-Phosphate Transaminase (GF6PTA), EC 2.6.1.16
   D-Fructose 6-phosphate + L-glutamine => D-Glucosamine 6-phosphate + L-glutamate  (cytoplasm)
   Genes: BN6628_RS21260

8. UDP-N-Acetylglucosamine Diphosphorylase (UAGDP), EC 2.7.7.23
   N-Acetyl-D-glucosamine 1-phosphate + proton + UTP => Diphosphate + UDP-N-acetyl-alpha-D-glucosamine(2-)  (cytoplasm)
   Genes: BN6628_RS25235 and BN6628_RS25235

9. UDP-N-acetylglucosamine 2-epimerase (UAG2E), EC 5.1.3.14
   UDP-N-acetyl-alpha-D-glucosamine(2-) <=> UDP-N-acetyl-D-mannosamine  (cytoplasm)
   Genes: BN6628_RS19700 or BN6628_RS17890 or BN6628_RS22280

10. beta-1,4-N-acetylmannosaminyltransferase (UACMAMAT), EC 2.4.1.187
   UDP-N-acetyl-D-mannosamine + Undecaprenyl diphospho N-acetyl-glucosamine <=> N-Acetyl-beta-D-mannosaminyl-1,4-N-acetyl-D- glucosaminyldiphosphoundecaprenol + proton + UDP  (cytoplasm)
   Genes: BN6628_RS22150

11. UDP-N-Acetylglucosamine 4-Epimerase (UAG4E), EC 5.1.3.7
   UDP-N-acetyl-alpha-D-glucosamine(2-) <=> UDP-N-acetyl-D-galactosamine(2-)  (cytoplasm)

12. UDP-N-acetylglucosamine acyltransferase (UAGAAT), EC 2.3.1.129
   (R)-3-Hydroxytetradecanoyl-[acyl-carrier protein] + UDP-N-acetyl-alpha-D-glucosamine(2-) <=> acyl carrier protein + UDP-3-O-(3-hydroxytetradecanoyl)-N-acetylglucosamine  (cytoplasm)
   Genes: BN6628_RS16810

13. UDP-N-acetylglucosamine 1-carboxyvinyltransferase (EC 2.5.1.7) (UAGCVT_r)
   Phosphoenolpyruvate + UDP-N-acetyl-alpha-D-glucosamine(2-) <=> hydrogenphosphate + UDP-N-acetyl-3-O-(1-carboxyvinyl)-D-glucosamine  (cytoplasm)
   Genes: BN6628_RS22215 or BN6628_RS08220 or BN6628_RS00675